Tyrosine, Tryptophan, and Phenylalanine Metabolism in Methyloligella halotolerans VKM B 2706
Subsystem of EMBL GEMs Methyloligella halotolerans VKM B 2706, a genome-scale metabolic model of Methyloligella halotolerans VKM B 2706. It holds 18 reactions and 17 genes.
The model file names no subsystems; reactions are grouped by the subsystem or pathway that their identifiers have in BiGG, VMH, KEGG or MetaCyc, so a group may be only a fragment of its pathway.

1. 3-deoxy-D-arabino-heptulosonate 7-phosphate synthetase (DDPA), EC 2.5.1.54
   D-Erythrose 4-phosphate + H2O + Phosphoenolpyruvate → 2-Dehydro-3-deoxy-D-arabino-heptonate 7-phosphate + Phosphate  (cytosol)
   Genes: WP_069095838.1

2. 3-dehydroquinate synthase (DHQS), EC 4.2.3.4
   2-Dehydro-3-deoxy-D-arabino-heptonate 7-phosphate → 3-Dehydroquinate + Phosphate  (cytosol)
   Genes: WP_069096219.1

3. 3-dehydroquinate dehydratase, irreversible (DHQTi), EC 4.2.1.10
   3-Dehydroquinate → 3-Dehydroshikimate + H2O  (cytosol)
   Genes: WP_069093757.1 or WP_069094300.1

4. Shikimate dehydrogenase (SHK3Dr), EC 1.1.1.282
   3-Dehydroshikimate + H+ + NADPH ⇌ NADP+ + Shikimate  (cytosol)

5. Shikimate kinase (SHKK), EC 2.7.1.71
   ATP + Shikimate → ADP + H+ + Shikimate 5-phosphate  (cytosol)
   Genes: WP_069096220.1

6. 3-phosphoshikimate 1-carboxyvinyltransferase (PSCVT), EC 2.5.1.19
   Phosphoenolpyruvate + Shikimate 5-phosphate ⇌ 5-O-(1-Carboxyvinyl)-3-phosphoshikimate + Phosphate  (cytosol)
   Genes: WP_069094364.1

7. Chorismate synthase (CHORS), EC 4.2.3.5
   5-O-(1-Carboxyvinyl)-3-phosphoshikimate → Chorismate + Phosphate  (cytosol)
   Genes: WP_069095290.1

8. Anthranilate synthase (ANS), EC 4.1.3.27
   Chorismate + L-Glutamine → Anthranilate + L-Glutamate + H+ + Pyruvate  (cytosol)
   Genes: WP_069093583.1

9. Anthranilate phosphoribosyltransferase (ANPRT), EC 2.4.2.18
   Anthranilate + 5-Phospho-alpha-D-ribose 1-diphosphate → Diphosphate + N-(5-Phospho-D-ribosyl)anthranilate  (cytosol)
   Genes: WP_069093771.1

10. Phosphoribosylanthranilate isomerase (irreversible) (PRAIi), EC 5.3.1.24
   N-(5-Phospho-D-ribosyl)anthranilate → 1-(2-Carboxyphenylamino)-1-deoxy-D-ribulose 5-phosphate  (cytosol)
   Genes: WP_069094360.1

11. Indole-3-glycerol-phosphate synthase (IGPS), EC 4.1.1.48
   1-(2-Carboxyphenylamino)-1-deoxy-D-ribulose 5-phosphate + H+ → C'-(3-Indolyl)-glycerol 3-phosphate + CO2 + H2O  (cytosol)
   Genes: WP_069093772.1

12. Tryptophan synthase (indoleglycerol phosphate) (TRPS3), EC 4.2.1.20
   C'-(3-Indolyl)-glycerol 3-phosphate → Glyceraldehyde 3-phosphate + Indole  (cytosol)
   Genes: WP_069094359.1

13. Phenylalanine transaminase (PHETA1), EC 2.6.1.9
   2-Oxoglutarate + L-Phenylalanine ⇌ L-Glutamate + Phenylpyruvate  (cytosol)
   Genes: WP_069095424.1 or WP_069095450.1 or WP_083226418.1

14. Tyrosine transaminase (TYRTA), EC 2.6.1.1, 2.6.1.5, 2.6.1.57
   2-Oxoglutarate + L-Tyrosine ⇌ 3-(4-Hydroxyphenyl)pyruvate + L-Glutamate  (cytosol)
   Genes: WP_069095424.1 or WP_083226418.1

15. Chorismate mutase (CHORM), EC 5.4.99.5
   Chorismate → Prephenate  (cytosol)

16. Prephenate dehydrogenase (PPND), EC 1.3.1.12
   NAD+ + Prephenate → 3-(4-Hydroxyphenyl)pyruvate + CO2 + NADH  (cytosol)
   Genes: WP_069094364.1 or WP_069096045.1

17. Prephenate dehydratase (PPNDH), EC 4.2.1.91
   H+ + Prephenate → CO2 + H2O + Phenylpyruvate  (cytosol)
   Genes: WP_069095957.1

18. Indole 3 pyruvate decarboxylase (INDPYRD), EC 4.1.1.74
   H+ + Indolepyruvate ⇌ CO2 + Indole 3 acetaldehyde  (cytosol)

Genes: WP_069093771.1, WP_069093583.1, WP_069095290.1, WP_069095838.1, WP_069096219.1, WP_069093757.1, WP_069094300.1, WP_069093772.1, WP_069095424.1, WP_069095450.1, WP_083226418.1, WP_069094364.1, WP_069096045.1, WP_069095957.1, WP_069094360.1, WP_069096220.1, WP_069094359.1